# DNA replication - Aquimarina rhodophyticola
KEGG pathway arho03030
Organism: Aquimarina rhodophyticola (Prokaryotes > Bacteria > Bacteroidota > Aquimarina)
Projected from a reference pathway through KEGG orthologs, so not all of it need apply to this organism.
Only part of this genome's gene assignments is listed here.
Class: Genetic Information Processing > Replication and repair

A complex network of interacting proteins and enzymes is required for DNA replication. Generally, DNA replication follows a multistep enzymatic pathway. At the DNA replication fork, a DNA helicase (DnaB or MCM complex) precedes the DNA synthetic machinery and unwinds the duplex parental DNA in cooperation with the SSB or RPA. On the leading strand, replication occurs continuously in a 5 to 3 direction, whereas on the lagging strand, DNA replication occurs discontinuously by synthesis and joining of short Okazaki fragments. In prokaryotes, the leading strand replication apparatus consists of a DNA polymerase (pol III core), a sliding clamp (beta), and a clamp loader (gamma delta complex). The DNA primase (DnaG) is needed to form RNA primers. Normally, during replication of the lagging-strand DNA template, an RNA primer is removed either by an RNase H or by the 5 to 3 exonuclease activity of DNA pol I, and the DNA ligase joins the Okazaki fragments. In eukaryotes, three DNA polymerases (alpha, delta, and epsilon) have been identified. DNA primase forms a permanent complex with DNA polymerase alpha. PCNA and RFC function as a clamp and a clamp loader. FEN 1 and RNase H1 remove the RNA from the Okazaki fragments and DNA ligase I joins the DNA.

Genes
- ligA (ACE939_02530): DNA ligase (NAD+) [K01972; EC 6.5.1.2]
- dnaB (ACE939_09190): replicative DNA helicase [K02314; EC 5.6.2.3]
- dnaG (ACE939_10475): DNA primase [K02316; EC 2.7.7.101]
- polA (ACE939_11455): DNA polymerase I [K02335; EC 2.7.7.7]
- dnaE (ACE939_14695): DNA polymerase III subunit alpha [K02337; EC 2.7.7.7]
- dnaN (ACE939_03575): DNA polymerase III subunit beta [K02338; EC 2.7.7.7]
- ACE939_06490: DNA polymerase III subunit gamma/tau [K02343; EC 2.7.7.7]
